Pathway: Taurine and hypotaurine metabolism - Pelagibacterium halotolerans
KEGG pathway phl00430
Organism: Pelagibacterium halotolerans (Prokaryotes > Bacteria > Alphaproteobacteria > Pelagibacterium)
Derived from the reference map by orthology, which does not show that the pathway is active here.
Class: Metabolism > Metabolism of other amino acids

Reactions:
- L-Glutamate => 2-Oxoglutarate. L-Glutamate + NAD+ + H2O <=> 2-Oxoglutarate + Ammonia + NADH + H+ (R00243, EC 1.4.1.2). Catalysed by glutamate dehydrogenase: KKY_3250.
- Taurine => 5-L-Glutamyl-taurine. (5-L-Glutamyl)-peptide + Taurine <=> Peptide + 5-L-Glutamyl-taurine (R01687, EC 2.3.2.2). Catalysed by gamma-glutamyltranspeptidase / glutathione hydrolase: KKY_3761, KKY_934.
- L-Alanine <=> Pyruvate. L-Alanine + NAD+ + H2O <=> Pyruvate + Ammonia + NADH + H+ (R00396, EC 1.4.1.1). Catalysed by alanine dehydrogenase: KKY_2042.
